G1/S DNA Damage Checkpoints

Organism: Xenopus tropicalis
Source: Reactome R-XTR-69615

Inferred computationally, by protein orthology, from the curated human pathway; names of forms and residue numbers follow that pathway's proteins.

Evidence (PubMed): 26254915, 10229703

Parent pathway: Cell Cycle Checkpoints
Child pathways:
- p53-Dependent G1/S DNA damage checkpoint
- p53-Independent G1/S DNA Damage Checkpoint

Genes (sub-pathways included) (52): btrc, ccna1, ccna2, ccne1, ccne2, cdc25a, cdc25b, cdk2, cdkn1a, cdkn1b, chek2, cop1, csnk1a1, csnk1e, cul1, gsk3b, mapk11, mapk14, mdm2, pafah1b1, plk3, psma1, psma2, psma3, psma4, psma5, psma6, psma7, psmb1, psmb2, psmc1, psmc2, psmc3, psmc4, psmc5, psmc6, psmd1, psmd11, psmd12, psmd13, psmd14, psmd2, psmd3, psmd6, psmd7, psmd8, rbx1, rps27a, tp53, uba52, ubc, znf385a